Organism: Hordeum vulgare
Source: MapMan bin assignment (PLAZA 5.0)

4,6-dehydratase (4):
Horvu_MOREX_1H01G537300, Horvu_MOREX_7H01G080400, Horvu_MOREX_6H01G138900, Horvu_MOREX_7H01G080100

Synthase (1):
Horvu_MOREX_7H01G674100

MapMan bin: Carbohydrate metabolism > nucleotide sugar biosynthesis > GDP-L-fucose biosynthesis > de novo biosynthesis
Identifier: 3.13.2.1
Parent bin: Carbohydrate metabolism > nucleotide sugar biosynthesis > GDP-L-fucose biosynthesis
Child terms with annotated genes: Carbohydrate metabolism > nucleotide sugar biosynthesis > GDP-L-fucose biosynthesis > de novo biosynthesis > GDP-D-mannose 4,6-dehydratase (MUR1) (4); Carbohydrate metabolism > nucleotide sugar biosynthesis > GDP-L-fucose biosynthesis > de novo biosynthesis > GDP-L-fucose synthase (1)
